A KEGG organism pathway
Organism: Methylococcus capsulatus (Prokaryotes > Bacteria > other Gammaproteobacteria > Methylococcus)
The steps and any description are KEGG's general ones. This genome's genes are matched to them by orthology.

Reaction sequence 1 (genes listed for only part of it)
1) CO2 + D-Ribulose 1,5-bisphosphate => 3-Phospho-D-glycerate. D-Ribulose 1,5-bisphosphate + CO2 + H2O <=> 2 3-Phospho-D-glycerate (R00024, EC 4.1.1.39). Catalysed by ribulose-bisphosphate carboxylase large chain: cbbL (MCA2743); ribulose-bisphosphate carboxylase small chain: cbbS (MCA2744).
2) 3-Phospho-D-glycerate => 3-Phospho-D-glyceroyl phosphate. ATP + 3-Phospho-D-glycerate <=> ADP + 3-Phospho-D-glyceroyl phosphate (R01512, EC 2.7.2.3). Catalysed by phosphoglycerate kinase: pgk (MCA2021).
3) 3-Phospho-D-glyceroyl phosphate => D-Glyceraldehyde 3-phosphate. D-Glyceraldehyde 3-phosphate + Orthophosphate + NAD+ <=> 3-Phospho-D-glyceroyl phosphate + NADH + H+ (R01061, EC 1.2.1.12). Catalysed by glyceraldehyde 3-phosphate dehydrogenase (phosphorylating): gap (MCA2598).
4) D-Glyceraldehyde 3-phosphate <=> Glycerone phosphate (R01015, EC 5.3.1.1). Catalysed by triosephosphate isomerase (TIM): tpiA (MCA0674).
5) D-Glyceraldehyde 3-phosphate + Glycerone phosphate => D-Fructose 1,6-bisphosphate. D-Fructose 1,6-bisphosphate <=> Glycerone phosphate + D-Glyceraldehyde 3-phosphate (R01068, EC 4.1.2.13). Catalysed by fructose-bisphosphate aldolase, class II: fbaA-1 (MCA3041), fbaA-2 (MCA3047).
6) D-Fructose 1,6-bisphosphate => D-Fructose 6-phosphate. Reaction R00762. No gene is listed for this step.
7) D-Fructose 6-phosphate + D-Glyceraldehyde 3-phosphate <=> D-Erythrose 4-phosphate + D-Xylulose 5-phosphate (R01067, EC 2.2.1.1). Catalysed by transketolase: tkt-1 (MCA3040), tkt-2 (MCA3046).
8) D-Erythrose 4-phosphate + Glycerone phosphate => Sedoheptulose 1,7-bisphosphate. Sedoheptulose 1,7-bisphosphate <=> Glycerone phosphate + D-Erythrose 4-phosphate (R01829, EC 4.1.2.13). Catalysed by fructose-bisphosphate aldolase, class II: fbaA-1, fbaA-2.
9) From the product of step 7: D-Erythrose 4-phosphate + D-Fructose 6-phosphate => Sedoheptulose 7-phosphate + D-Glyceraldehyde 3-phosphate. Sedoheptulose 7-phosphate + D-Glyceraldehyde 3-phosphate <=> D-Erythrose 4-phosphate + D-Fructose 6-phosphate (R08575, EC 2.2.1.2). Catalysed by transaldolase: tal (MCA3045).
10) From the product of step 8: Sedoheptulose 1,7-bisphosphate => Sedoheptulose 7-phosphate. Reaction R01845. No gene is listed for this step.
11) Sedoheptulose 7-phosphate + D-Glyceraldehyde 3-phosphate <=> D-Ribose 5-phosphate + D-Xylulose 5-phosphate (R01641, EC 2.2.1.1). Catalysed by transketolase: tkt-1, tkt-2.
12) D-Ribose 5-phosphate <=> D-Ribulose 5-phosphate (R01056, EC 5.3.1.6). Catalysed by ribose 5-phosphate isomerase A: rpiA (MCA0355); ribose 5-phosphate isomerase B: rpiB (MCA0043).
13) From the product of step 11: D-Xylulose 5-phosphate => D-Ribulose 5-phosphate. D-Ribulose 5-phosphate <=> D-Xylulose 5-phosphate (R01529, EC 5.1.3.1). Catalysed by ribulose-phosphate 3-epimerase: rpe (MCA2582).
14) D-Ribulose 5-phosphate => D-Ribulose 1,5-bisphosphate. ATP + D-Ribulose 5-phosphate <=> ADP + D-Ribulose 1,5-bisphosphate (R01523, EC 2.7.1.19). Catalysed by phosphoribulokinase: cbbP (MCA3051).

Further reactions
* Oxaloacetate => (S)-Malate. (S)-Malate + NAD+ <=> Oxaloacetate + NADH + H+ (R00342, EC 1.1.1.37). Catalysed by malate dehydrogenase: mdh (MCA0610).
* Pyruvate => Phosphoenolpyruvate. ATP + Pyruvate + Orthophosphate <=> AMP + Phosphoenolpyruvate + Diphosphate (R00206, EC 2.7.9.1). Catalysed by pyruvate, orthophosphate dikinase: ppdK (MCA3020).

This pathway is Carbon fixation in photosynthetic organisms - Methylococcus capsulatus.
KEGG pathway mca00710
Class: Metabolism > Energy metabolism
